Glycolysis in Rubrobacter tropicus

Class: Carbohydrate degradation. Proteins placed by automatic annotation (unreviewed entries).

Sub-pathway: D-glyceraldehyde 3-phosphate and glycerone phosphate from D-glucose
Step 2 of 4: glucose-6-phosphate isomerase (EC 5.3.1.9). Genes: pgi (GBA63_03115, A0A6G8Q5M4)
  alpha-D-glucose 6-phosphate = beta-D-fructose 6-phosphate [RHEA:11816]
Step 3 of 4: diphosphate--fructose-6-phosphate 1-phosphotransferase (EC 2.7.1.90). Genes: pfp (GBA63_13635, A0A6G8QAV8)
  beta-D-fructose 6-phosphate + diphosphate = beta-D-fructose 1,6-bisphosphate + phosphate + H(+) [RHEA:13613]
Step 3 of 4: 6-phosphofructokinase (EC 2.7.1.11). Genes: GBA63_15410 (A0A6G8QBS2), pfkA (GBA63_20160, A0A6G8QDX3)
  beta-D-fructose 6-phosphate + ATP = beta-D-fructose 1,6-bisphosphate + ADP + H(+) [RHEA:16109]
Step 4 of 4: fructose-bisphosphate aldolase (EC 4.1.2.13). Genes: GBA63_03415 (A0A6G8Q5P2), GBA63_08465 (A0A6G8Q860)
  beta-D-fructose 1,6-bisphosphate = D-glyceraldehyde 3-phosphate + dihydroxyacetone phosphate [RHEA:14729]

Sub-pathway: D-glyceraldehyde 3-phosphate from glycerone phosphate
Step 1 of 1: triose-phosphate isomerase (EC 5.3.1.1). Genes: tpiA (GBA63_12820, A0A6G8QAG6)
  D-glyceraldehyde 3-phosphate = dihydroxyacetone phosphate [RHEA:18585]

Sub-pathway: pyruvate from D-glyceraldehyde 3-phosphate
Step 2 of 5: phosphoglycerate kinase (EC 2.7.2.3). Genes: pgk (GBA63_12825, A0A6G8QAD4)
  (2R)-3-phosphoglycerate + ATP = (2R)-3-phospho-glyceroyl phosphate + ADP [RHEA:14801]
Step 4 of 5: phosphopyruvate hydratase (EC 4.2.1.11). Genes: eno (GBA63_06855, A0A6G8Q7I1)
  (2R)-2-phosphoglycerate = phosphoenolpyruvate + H2O [RHEA:10164]
Step 5 of 5: pyruvate kinase (EC 2.7.1.40). Genes: pyk (GBA63_06860, A0A6G8Q7G5)
  pyruvate + ATP = phosphoenolpyruvate + ADP + H(+) [RHEA:18157]
